Lysine degradation - Thermobifida alba
KEGG pathway talx00310
Organism: Thermobifida alba (Prokaryotes > Bacteria > Actinomycetota > Thermobifida)
The steps and any description are KEGG's general ones. This genome's genes are matched to them by orthology.
Only part of this genome's gene assignments is listed here.
Class: Metabolism > Amino acid metabolism

Reactions
* 5-Aminopentanoate <=> 5-Oxopentanoate. 5-Aminopentanoate + 2-Oxoglutarate <=> 5-Oxopentanoate + L-Glutamate (R02274, EC 2.6.1.48). Catalysed by 4-aminobutyrate aminotransferase / (S)-3-amino-2-methylpropionate transaminase / 5-aminovalerate transaminase: gabT (FOF52_21425).
* (S)-2-Hydroxyglutarate => 2-Oxoglutarate. (S)-2-Hydroxyglutarate + Quinone <=> 2-Oxoglutarate + Hydroquinone (R12217, EC 1.1.5.13). Catalysed by (S)-2-hydroxyglutarate dehydrogenase: lhgO (FOF52_07610).
* Acetoacetyl-CoA => Acetyl-CoA. 2 Acetyl-CoA <=> CoA + Acetoacetyl-CoA (R00238, EC 2.3.1.9). Catalysed by acetyl-CoA C-acetyltransferase: FOF52_05405, FOF52_05655, FOF52_12175, FOF52_18845, FOF52_19955.
* Enzyme N6-(dihydrolipoyl)lysine => Enzyme N6-(lipoyl)lysine. Enzyme N6-(dihydrolipoyl)lysine + NAD+ <=> Enzyme N6-(lipoyl)lysine + NADH + H+ (R07618, EC 1.8.1.4). Catalysed by dihydrolipoyl dehydrogenase: lpdA (FOF52_01730).
* 4-Trimethylammoniobutanal => 4-Trimethylammoniobutanoate. 4-Trimethylammoniobutanal + NAD+ + H2O <=> 4-Trimethylammoniobutanoate + NADH + H+ (R03283, EC 1.2.1.3). Catalysed by aldehyde dehydrogenase (NAD+): FOF52_03460.
